Polypeptide chain elongation in Kocuria sediminis

Class: Protein biosynthesis. Proteins placed by automatic annotation (unreviewed entries).

Other members. Genes: efp (GMA12_06310, A0A6N8GPK1)
